Organism: Salvia bowleyana
Source: MapMan bin assignment (PLAZA 5.0)

Ribokinase (1):
SalBow8G3953

MapMan bin: Carbohydrate metabolism > ribose metabolism
Identifier: 3.8
Parent bin: Carbohydrate metabolism
Child terms with annotated genes: Carbohydrate metabolism > ribose metabolism > ribokinase (1)
